Organism: Methanoculleus taiwanensis. Proteins placed by automatic annotation (unreviewed entries).

Sub-pathway: L-valine from pyruvate
Step 1 of 4: acetolactate synthase (EC 2.2.1.6). Genes: ABH15_10270 (A0A498H1B1), ABH15_10275 (A0A498H3E6)
  2 pyruvate + H(+) = (2S)-2-acetolactate + CO2 [RHEA:25249]
Step 2 of 4: ketol-acid reductoisomerase (NADP(+)) (EC 1.1.1.86); ketol-acid reductoisomerase [NAD(P)(+)] (EC 1.1.1.383); ketol-acid reductoisomerase (NAD(+)) (EC 1.1.1.382). Genes: ilvC (ABH15_00700, A0A498H203)
  (2R)-2,3-dihydroxy-3-methylbutanoate + NADP(+) = (2S)-2-acetolactate + NADPH + H(+) [RHEA:22068]
  (2R,3R)-2,3-dihydroxy-3-methylpentanoate + NADP(+) = (S)-2-ethyl-2-hydroxy-3-oxobutanoate + NADPH + H(+) [RHEA:13493]
  (2R)-2,3-dihydroxy-3-methylbutanoate + NAD(+) = (2S)-2-acetolactate + NADH + H(+) [RHEA:30627]
Step 3 of 4: dihydroxy-acid dehydratase (EC 4.2.1.9). Genes: ilvD (ABH15_12125, A0A498GZN8)
  (2R,3R)-2,3-dihydroxy-3-methylpentanoate = (S)-3-methyl-2-oxopentanoate + H2O [RHEA:27694]
  (2R)-2,3-dihydroxy-3-methylbutanoate = 3-methyl-2-oxobutanoate + H2O [RHEA:24809]
Step 4 of 4: branched-chain-amino-acid transaminase (EC 2.6.1.42). Genes: ilvE (ABH15_08900, A0A498H3B6)
  L-valine + 2-oxoglutarate = 3-methyl-2-oxobutanoate + L-glutamate [RHEA:24813]
  L-leucine + 2-oxoglutarate = 4-methyl-2-oxopentanoate + L-glutamate [RHEA:18321]
  L-isoleucine + 2-oxoglutarate = (S)-3-methyl-2-oxopentanoate + L-glutamate [RHEA:24801]

Pathway: L-valine biosynthesis (amino-acid biosynthesis) in Methanoculleus taiwanensis.
